A KEGG organism pathway
Organism: Cervus canadensis (wapiti) (Eukaryotes > Animals > Mammals > Artiodactyla)
Derived from the reference map by orthology, which does not show that the pathway is active here.

Reactions:
- (Glc)3 (GlcNAc)2 (Man)9 (PP-Dol)1 + Protein asparagine => Dolichyl diphosphate + (Glc)3 (GlcNAc)2 (Man)9 (Asn)1. Protein asparagine + G00008 <=> Dolichyl diphosphate + G00009 (R05976, EC 2.4.99.18). Catalysed by dolichyl-diphosphooligosaccharide---protein glycosyltransferase: STT3A (122430783), STT3B (122424295); dolichyl-diphosphooligosaccharide---protein glycosyltransferase subunit 1 (ribophorin I): 122441313, RPN1 (122424630), 122453045; dolichyl-diphosphooligosaccharide---protein glycosyltransferase subunit 2 (ribophorin II): RPN2 (122448130); dolichyl-diphosphooligosaccharide---protein glycosyltransferase subunit DAD1/OST2: 122422702, DAD1 (122443229); dolichyl-diphosphooligosaccharide---protein glycosyltransferase subunit 3/6: TUSC3 (122432353); dolichyl-diphosphooligosaccharide---protein glycosyltransferase subunit DDOST/WBP1: DDOST (122426049).
- (GlcNAc)2 (Man)9 (Asn)1 => (GlcNAc)2 (Man)8 (Asn)1. H2O + G00011 <=> D-Mannose + G10694 (R06722, EC 3.2.1.209). Catalysed by endoplasmic reticulum Man9GlcNAc2 1,2-alpha-mannosidase: MAN1B1 (122442546), 122442403.
- (GlcNAc)2 (Man)8 (Asn)1 => (GlcNAc)2 (Man)5 (Asn)1. G10694 + 3 H2O <=> G00012 + 3 D-Mannose (R12479, EC 3.2.1.113). Catalysed by mannosyl-oligosaccharide alpha-1,2-mannosidase: MAN1A1 (122422567), MAN1C1 (122426181), MAN1A2 (122435470).
- (GlcNAc)2 (Man)5 (Asn)1 => (GlcNAc)3 (Man)5 (Asn)1. UDP-N-acetyl-D-glucosamine + G00012 <=> UDP + G00013 (R05983, EC 2.4.1.101). Catalysed by alpha-1,3-mannosyl-glycoprotein beta-1,2-N-acetylglucosaminyltransferase: MGAT1 (122439994).
- (GlcNAc)3 (Man)5 (Asn)1 => (GlcNAc)3 (Man)3 (Asn)1. G00013 + 2 H2O <=> G00014 + 2 alpha-D-Mannose (R05984, EC 3.2.1.114). Catalysed by alpha-mannosidase II: MAN2A1 (122439466), MAN2A2 (122419747).
- (GlcNAc)3 (Man)3 (Asn)1 => (GlcNAc)4 (Man)3 (Asn)1. UDP-N-acetyl-D-glucosamine + G00014 <=> UDP + G00015 (R05985, EC 2.4.1.143). Catalysed by alpha-1,6-mannosyl-glycoprotein beta-1,2-N-acetylglucosaminyltransferase: 122447866, 122447863, 122447865, 122447864, 122447867, MGAT2 (122443453).
- (GlcNAc)4 (Man)3 (Asn)1 => Core fucose. GDP-L-fucose + G00015 <=> GDP + Core fucose (R05988, EC 2.4.1.68). Catalysed by glycoprotein 6-alpha-L-fucosyltransferase: FUT8 (122443763).
- Core fucose => (Gal)2 (GlcNAc)4 (LFuc)1 (Man)3 (Asn)1. 2 UDP-D-galactose + Core fucose <=> 2 UDP + G00017 (R05989, EC 2.4.1.38). Catalysed by beta-1,4-galactosyltransferase 1: B4GALT1 (122431686); beta-1,4-galactosyltransferase 2: B4GALT2 (122437085); beta-1,4-galactosyltransferase 3: B4GALT3 (122430506).
- (GlcNAc)3 (Man)3 (Asn)1 => (GlcNAc)3 (LFuc)1 (Man)3 (Asn)1. GDP-L-fucose + G00014 <=> GDP + G10770 (R09319, EC 2.4.1.68). Catalysed by glycoprotein 6-alpha-L-fucosyltransferase: FUT8.
- (Gal)1 (GlcNAc)3 (LFuc)1 (Man)3 (Asn)1 => (Gal)1 (GlcNAc)2 (LFuc)1 (Man)3 (Asn)1. G13057 + H2O <=> N-Acetyl-D-glucosamine + G13058 (R09323, EC 3.2.1.52). Catalysed by hexosaminidase: HEXD (122438871).
- UDP-N-acetyl-D-glucosamine + N-Acetyl-D-glucosaminyldiphosphodolichol <=> UDP + N,N'-Chitobiosyldiphosphodolichol (R05970, EC 2.4.1.141). Catalysed by beta-1,4-N-acetylglucosaminyltransferase: ALG13 (122434437); beta-1,4-N-acetylglucosaminyltransferase: ALG14 (122436662).
- GDP-D-mannose + N,N'-Chitobiosyldiphosphodolichol <=> GDP + G00003 (R05972, EC 2.4.1.142). Catalysed by beta-1,4-mannosyltransferase: ALG1 (122433192).
- GDP-D-mannose + G00003 <=> GDP + G00004 (R05973, EC 2.4.1.132). Catalysed by alpha-1,3/alpha-1,6-mannosyltransferase: ALG2 (122453211).
- UDP-N-acetyl-D-glucosamine + G00015 <=> UDP + G00020 (R05987, EC 2.4.1.145). Catalysed by alpha-1,3-mannosylglycoprotein beta-1,4-N-acetylglucosaminyltransferase A/B: MGAT4B (122440581), MGAT4A (122441397), MGAT4D (122452329).
- G00005 + GDP-D-mannose <=> G10526 + GDP (R06127, EC 2.4.1.131). Catalysed by alpha-1,2-mannosyltransferase: ALG11 (122447201).
- G10526 + GDP-D-mannose <=> G00006 + GDP (R06128, EC 2.4.1.131). Catalysed by alpha-1,2-mannosyltransferase: ALG11.
- GDP-D-mannose + G00004 <=> GDP + G00005 (R06238, EC 2.4.1.257). Catalysed by alpha-1,3/alpha-1,6-mannosyltransferase: ALG2.
- Dolichyl phosphate D-mannose + G00006 <=> Dolichyl phosphate + G10595 (R06258, EC 2.4.1.258). Catalysed by alpha-1,3-mannosyltransferase: ALG3 (122444862).
- Dolichyl phosphate D-mannose + G10596 <=> Dolichyl phosphate + G10597 (R06260, EC 2.4.1.260). Catalysed by alpha-1,6-mannosyltransferase: ALG12 (122423526).
- Dolichyl phosphate D-mannose + G10597 <=> Dolichyl phosphate + G00007 (R06261, EC 2.4.1.261). Catalysed by alpha-1,2-mannosyltransferase: ALG9 (122449691).

Interactions and regulation (reference wiring, genes placed by orthology):
- Key: -> activation, -| inhibition, => induced expression, =| repressed expression, --- binding, -+- dissociation, ..> indirect effect, -/- lost interaction, ... state change.
- MAN1B1/122442403 [MAN1B] is linked to MAN1A1/MAN1C1/MAN1A2 (relation type not given)
- MAN1A1/MAN1C1/MAN1A2 is linked to MGAT1 (relation type not given)
- MGAT1 is linked to MAN2A1/MAN2A2 (relation type not given)
- MAN2A1/MAN2A2 is linked to MGAT2 group (MGAT2, 122447866 [MGAT2], 122447863 [MGAT2], 122447865 [MGAT2], 122447864 [MGAT2], 122447867 [MGAT2]) (relation type not given)

Other genes on the map:
- HEXA (122443123): beta-hexosaminidase subunit alpha [K12373; EC 3.2.1.52]
- 122454605: beta-hexosaminidase subunit beta-like [K12373; EC 3.2.1.52]
- 122454606: beta-hexosaminidase subunit beta-like isoform X1 [K12373; EC 3.2.1.52]
- MGAT4C (122427462): alpha-1,3-mannosyl-glycoprotein 4-beta-N-acetylglucosaminyltransferase C [K13748; EC 2.4.1.201, 2.4.1.145]
- ST3GAL3 (122437086): CMP-N-acetylneuraminate-beta-1,4-galactoside alpha-2,3-sialyltransferase isoform X1 [K00781; EC 2.4.3.6]
- B4GALNT3 (122423417): beta-1,4-N-acetylgalactosaminyltransferase 3 isoform X1 [K09656; EC 2.4.1.244]
- B4GALNT4 (122430574): N-acetyl-beta-glucosaminyl-glycoprotein 4-beta-N-acetylgalactosaminyltransferase 1 isoform X1 [K09657; EC 2.4.1.244]
- CHST8 (122421491): carbohydrate sulfotransferase 8 [K09672; EC 2.8.2.-]
- CHST9 (122425574): carbohydrate sulfotransferase 9 isoform X1 [K09673; EC 2.8.2.-]

This pathway is Various types of N-glycan biosynthesis - Cervus canadensis (wapiti).
KEGG pathway ccad00513
Class: Metabolism > Glycan biosynthesis and metabolism

Modules complete in this genome:
- N-glycosylation by oligosaccharyltransferase (M00072)
